Organism: Thauera linaloolentis 47Lol = DSM 12138. Proteins placed by automatic annotation (unreviewed entries).

Member: dTDP-4-dehydrorhamnose 3,5-epimerase (EC 5.1.3.13). Genes: C666_04195 (N6Z6C2)
  dTDP-4-dehydro-6-deoxy-alpha-D-glucose = dTDP-4-dehydro-beta-L-rhamnose [RHEA:16969]
Member: dTDP-4-dehydrorhamnose reductase (EC 1.1.1.133). Genes: C666_12680 (N6XY21)
  dTDP-beta-L-rhamnose + NADP(+) = dTDP-4-dehydro-beta-L-rhamnose + NADPH + H(+) [RHEA:21796]

Pathway: dTDP-L-rhamnose biosynthesis (carbohydrate biosynthesis) in Thauera linaloolentis 47Lol = DSM 12138.
